Phosphatidylglycerol biosynthesis in Leisingera methylohalidivorans DSM 14336

Class: Phospholipid metabolism. Proteins placed by automatic annotation (unreviewed entries).

Sub-pathway: phosphatidylglycerol from CDP-diacylglycerol
Step 2 of 2: phosphatidylglycerophosphatase (EC 3.1.3.27). Genes: METH_09930 (V9VSF0)
  a 1,2-diacyl-sn-glycero-3-phospho-(1'-sn-glycero-3'-phosphate) + H2O = a 1,2-diacyl-sn-glycero-3-phospho-(1'-sn-glycerol) + phosphate [RHEA:33751]
